Terpenoid backbone biosynthesis - Fibrella sp. ES10-3-2-2
KEGG pathway fib00900
Organism: Fibrella sp. ES10-3-2-2 (Prokaryotes > Bacteria > Bacteroidota > Fibrella)
Derived from the reference map by orthology, which does not show that the pathway is active here.
Class: Metabolism > Metabolism of terpenoids and polyketides

[C5 isoprenoid biosynthesis, non-mevalonate pathway (module M00096, complete in this genome)]
(1) D-Glyceraldehyde 3-phosphate + Pyruvate <=> 1-Deoxy-D-xylulose 5-phosphate. Pyruvate + D-Glyceraldehyde 3-phosphate <=> 1-Deoxy-D-xylulose 5-phosphate + CO2 (R05636, EC 2.2.1.7). Catalysed by 1-deoxy-D-xylulose-5-phosphate synthase: A6C57_08675.
(2) 1-Deoxy-D-xylulose 5-phosphate => 2-C-Methyl-D-erythritol 4-phosphate. 2-C-Methyl-D-erythritol 4-phosphate + NADP+ <=> 1-Deoxy-D-xylulose 5-phosphate + NADPH + H+ (R05688, EC 1.1.1.267). Catalysed by 1-deoxy-D-xylulose-5-phosphate reductoisomerase: A6C57_10425.
(3) 2-C-Methyl-D-erythritol 4-phosphate => 4-(Cytidine 5'-diphospho)-2-C-methyl-D-erythritol. 2-C-Methyl-D-erythritol 4-phosphate + CTP <=> 4-(Cytidine 5'-diphospho)-2-C-methyl-D-erythritol + Diphosphate (R05633, EC 2.7.7.60). Catalysed by 2-C-methyl-D-erythritol 4-phosphate cytidylyltransferase: A6C57_11550.
(4) 4-(Cytidine 5'-diphospho)-2-C-methyl-D-erythritol => 2-Phospho-4-(cytidine 5'-diphospho)-2-C-methyl-D-erythritol. 4-(Cytidine 5'-diphospho)-2-C-methyl-D-erythritol + ATP <=> 2-Phospho-4-(cytidine 5'-diphospho)-2-C-methyl-D-erythritol + ADP (R05634, EC 2.7.1.148). Catalysed by 4-diphosphocytidyl-2-C-methyl-D-erythritol kinase: A6C57_11645.
(5) 2-Phospho-4-(cytidine 5'-diphospho)-2-C-methyl-D-erythritol => 2-C-Methyl-D-erythritol 2,4-cyclodiphosphate. 2-Phospho-4-(cytidine 5'-diphospho)-2-C-methyl-D-erythritol <=> 2-C-Methyl-D-erythritol 2,4-cyclodiphosphate + CMP (R05637, EC 4.6.1.12). Catalysed by 2-C-methyl-D-erythritol 2,4-cyclodiphosphate synthase: A6C57_16070.
(6) 2-C-Methyl-D-erythritol 2,4-cyclodiphosphate => 1-Hydroxy-2-methyl-2-butenyl 4-diphosphate. 2-C-Methyl-D-erythritol 2,4-cyclodiphosphate + 2 Reduced ferredoxin <=> 1-Hydroxy-2-methyl-2-butenyl 4-diphosphate + H2O + 2 Oxidized ferredoxin (R08689, EC 1.17.7.1). Catalysed by (E)-4-hydroxy-3-methylbut-2-enyl-diphosphate synthase: A6C57_22855. Alternatively: 1-Hydroxy-2-methyl-2-butenyl 4-diphosphate + H2O + Oxidized flavodoxin <=> 2-C-Methyl-D-erythritol 2,4-cyclodiphosphate + Reduced flavodoxin (R10859, EC 1.17.7.3). Catalysed by (E)-4-hydroxy-3-methylbut-2-enyl-diphosphate synthase: A6C57_22855.
(7) 1-Hydroxy-2-methyl-2-butenyl 4-diphosphate => Isopentenyl diphosphate. 1-Hydroxy-2-methyl-2-butenyl 4-diphosphate + 2 Reduced ferredoxin + 2 H+ <=> Isopentenyl diphosphate + 2 Oxidized ferredoxin + H2O (R05884, EC 1.17.7.4). Catalysed by 4-hydroxy-3-methylbut-2-en-1-yl diphosphate reductase: A6C57_11110.
(8) Isopentenyl diphosphate <=> Dimethylallyl diphosphate (R01123, EC 5.3.3.2). Catalysed by isopentenyl-diphosphate Delta-isomerase: A6C57_11745.

[C10-C20 isoprenoid biosynthesis, bacteria (module M00364, complete in this genome)]
(1) Dimethylallyl diphosphate + Isopentenyl diphosphate => Geranyl diphosphate. Dimethylallyl diphosphate + Isopentenyl diphosphate <=> Diphosphate + Geranyl diphosphate (R01658, EC 2.5.1.1). Catalysed by geranylgeranyl diphosphate synthase, type II: A6C57_01495.
(2) Geranyl diphosphate + Isopentenyl diphosphate => trans,trans-Farnesyl diphosphate. Geranyl diphosphate + Isopentenyl diphosphate <=> Diphosphate + trans,trans-Farnesyl diphosphate (R02003, EC 2.5.1.10). Catalysed by geranylgeranyl diphosphate synthase, type II: A6C57_01495.
(3) trans,trans-Farnesyl diphosphate + Isopentenyl diphosphate => Geranylgeranyl diphosphate. trans,trans-Farnesyl diphosphate + Isopentenyl diphosphate <=> Diphosphate + Geranylgeranyl diphosphate (R02061, EC 2.5.1.29). Catalysed by geranylgeranyl diphosphate synthase, type II: A6C57_01495.

[Further reactions]
  Acetyl-CoA <=> Acetoacetyl-CoA. 2 Acetyl-CoA <=> CoA + Acetoacetyl-CoA (R00238, EC 2.3.1.9). Catalysed by acetyl-CoA C-acetyltransferase: A6C57_06345, A6C57_22905.
  1-Hydroxy-2-methyl-2-butenyl 4-diphosphate => Dimethylallyl diphosphate. Dimethylallyl diphosphate + 2 Oxidized ferredoxin + H2O <=> 1-Hydroxy-2-methyl-2-butenyl 4-diphosphate + 2 Reduced ferredoxin + 2 H+ (R08210, EC 1.17.7.4). Catalysed by 4-hydroxy-3-methylbut-2-en-1-yl diphosphate reductase: A6C57_11110.
  trans,trans-Farnesyl diphosphate => di-trans,poly-cis-Undecaprenyl diphosphate. trans,trans-Farnesyl diphosphate + 8 Isopentenyl diphosphate <=> di-trans,poly-cis-Undecaprenyl diphosphate + 8 Diphosphate (R06447, EC 2.5.1.31). Catalysed by undecaprenyl diphosphate synthase: A6C57_13460.
  trans,trans-Farnesyl diphosphate => all-trans-Octaprenyl diphosphate. trans,trans-Farnesyl diphosphate + 5 Isopentenyl diphosphate <=> all-trans-Octaprenyl diphosphate + 5 Diphosphate (R09248, EC 2.5.1.90). Catalysed by octaprenyl-diphosphate synthase: A6C57_24725.

[Modules complete in this genome]
  C10-C20 isoprenoid biosynthesis, bacteria (M00364)
  C5 isoprenoid biosynthesis, non-mevalonate pathway (M00096)
